Selenocysteinyl-tRNA(Sec) biosynthesis in Methanofollis tationis

Class: Aminoacyl-tRNA biosynthesis. Proteins placed by automatic annotation (unreviewed entries).

Sub-pathway: L-seryl-tRNA(Sec) from L-serine and tRNA(Sec)
Step 1 of 1: serine--tRNA ligase (EC 6.1.1.11). Genes: serS (HWN36_02940, A0A7K4HN52)
  tRNA(Sec) + L-serine + ATP = L-seryl-tRNA(Sec) + AMP + diphosphate + H(+) [RHEA:42580]
  tRNA(Ser) + L-serine + ATP = L-seryl-tRNA(Ser) + AMP + diphosphate + H(+) [RHEA:12292]
